N(7)-methylguanine-tRNA biosynthesis in Stenotrophomonas ginsengisoli

Class: tRNA modification. Proteins placed by automatic annotation (unreviewed entries).

Member: tRNA (guanine(46)-N(7))-methyltransferase (EC 2.1.1.33). Genes: trmB (ABB30_13995, A0A0R0D832)
  guanosine(46) in tRNA + S-adenosyl-L-methionine = N(7)-methylguanosine(46) in tRNA + S-adenosyl-L-homocysteine [RHEA:42708]
